Regulon: Tp5g07440 targets
Species: Thellungiella parvula
Database: PlantRegMap
Method: promoter scan with the factor's binding motif, no further support

Genes with the motif in their promoter (60):
Tp3g14560 Tp2g18390 Tp7g00050 Tp2g23480 Tp4g27210 Tp4g18670 Tp6g40490 Tp5g24620 Tp5g07000 Tp2g18330 Tp1g21790 Tp3g17100 Tp4g22100 Tp3g31120 Tp6g04020 Tp3g11500 Tp1g10500 Tp3g03910 Tp6g33460 Tp1g10450 Tp7g31110 Tp7g28570 Tp6g23050 Tp4g21440 Tp2g14250
Tp1g03930 Tp4g29640 Tp7g36470 Tp4g05100 Tp1g10210 Tp4g22090 Tp3g02510 Tp6g18890 Tp7g36360 Tp1g11180 Tp3g02070 Tp6g00180 Tp5g22470 Tp6g19500 Tp6g08980 Tp6g19010 Tp7g01290 Tp1g06840 Tp7g29270 Tp7g34320 Tp3g28630 Tp1g08400 Tp3g08840 Tp6g22600 Tp6g40750
Tp4g20020 Tp1g32510 Tp6g39700 Tp3g30850 Tp7g31010 Tp3g13180 Tp2g09220 Tp1g17770 Tp6g22590 Tp5g08700
